A KEGG organism pathway
Organism: Thermotoga maritima MSB8 (Prokaryotes > Bacteria > Thermotogota > Thermotoga)
The steps and any description are KEGG's general ones. This genome's genes are matched to them by orthology.

[Reaction sequence 1]
Step 1: D-Glucuronate <=> D-Fructuronate (R01482, EC 5.3.1.12). Catalysed by glucuronate isomerase: THEMA_04485.
Step 2: D-Fructuronate <=> D-Mannonate. D-Mannonate + NAD+ <=> D-Fructuronate + NADH + H+ (R02454, EC 1.1.1.57). Catalysed by fructuronate reductase: THEMA_04465.
Step 3: D-Mannonate <=> 2-Dehydro-3-deoxy-D-gluconate. D-Mannonate <=> 2-Dehydro-3-deoxy-D-gluconate + H2O (R05606, EC 4.2.1.8). Catalysed by mannonate dehydratase: THEMA_04460.
Step 4: 2-Dehydro-3-deoxy-D-gluconate <=> 2-Dehydro-3-deoxy-6-phospho-D-gluconate. ATP + 2-Dehydro-3-deoxy-D-gluconate <=> ADP + 2-Dehydro-3-deoxy-6-phospho-D-gluconate (R01541, EC 2.7.1.45). Catalysed by 2-dehydro-3-deoxygluconokinase: THEMA_04470.
Step 5: 2-Dehydro-3-deoxy-6-phospho-D-gluconate <=> Pyruvate + D-Glyceraldehyde 3-phosphate. 2-Dehydro-3-deoxy-6-phospho-D-gluconate <=> D-Glyceraldehyde 3-phosphate + Pyruvate (R05605, EC 4.1.2.14). Catalysed by 2-dehydro-3-deoxyphosphogluconate aldolase / (4S)-4-hydroxy-2-oxoglutarate aldolase: THEMA_04475.

[Further reactions]
  beta-D-Glucuronoside => D-Glucuronate. H2O + beta-D-Glucuronoside <=> D-Glucuronate + Alcohol (R01478, EC 3.2.1.31). Catalysed by beta-glucuronidase: THEMA_09050.
  D-Xylulose <=> D-Xylulose 5-phosphate. ATP + D-Xylulose <=> ADP + D-Xylulose 5-phosphate (R01639, EC 2.7.1.17). Catalysed by xylulokinase: THEMA_04225.
  D-Galacturonate <=> D-Tagaturonate (R01983, EC 5.3.1.12). Catalysed by glucuronate isomerase: THEMA_04485.
  L-Xylulose <=> L-Xylulose 1-phosphate. ATP + L-Xylulose <=> ADP + L-Xylulose 1-phosphate (R01902, EC 2.7.1.5). Catalysed by rhamnulokinase: THEMA_08995.
  L-Xylulose 1-phosphate <=> Glycerone phosphate + Glycolaldehyde (R01785, EC 4.1.2.19). Catalysed by rhamnulose-1-phosphate aldolase: THEMA_09000.
  L-Xylulose <=> L-Lyxose (R01906, EC 5.3.1.-). Catalysed by L-rhamnose isomerase / sugar isomerase: THEMA_09005.
  D-Xylose <=> D-Xylulose (R01432, EC 5.3.1.5). Catalysed by xylose isomerase: THEMA_05910.
  Pectate => 4-(4-Deoxy-alpha-D-gluc-4-enuronosyl)-D-galacturonate. Pectate <=> 4-(4-Deoxy-alpha-D-gluc-4-enuronosyl)-D-galacturonate + Pectate (R02361, EC 4.2.2.2). Catalysed by pectate lyase: THEMA_02560.
  D-Tagaturonate <=> D-Fructuronate (R11624, EC 5.1.2.7). Catalysed by tagaturonate epimerase: THEMA_02525.
  D-Ribulose 5-phosphate <=> D-Xylulose 5-phosphate (R01529, EC 5.1.3.1). Catalysed by ribulose-phosphate 3-epimerase: THEMA_05650.
  D-Arabinose <=> D-Ribulose (R01577, EC 5.3.1.3). Catalysed by L-fucose/D-arabinose isomerase: THEMA_03190.
  D-Ribulose <=> D-Ribulose 5-phosphate. ATP + D-Ribulose <=> ADP + D-Ribulose 5-phosphate (R01526, EC 2.7.1.16). Catalysed by ribulokinase: THEMA_03305.
  L-Arabinose <=> L-Ribulose (R01761, EC 5.3.1.4). Catalysed by L-arabinose isomerase: THEMA_03345.
  L-Ribulose <=> L-Ribulose 5-phosphate. ATP + L-Ribulose <=> ADP + L-Ribulose 5-phosphate (R02439, EC 2.7.1.16). Catalysed by ribulokinase: THEMA_03305.
  L-Ribulose 5-phosphate <=> D-Xylulose 5-phosphate (R05850, EC 5.1.3.4). Catalysed by L-ribulose-5-phosphate 4-epimerase: THEMA_03310.

This pathway is Pentose and glucuronate interconversions - Thermotoga maritima MSB8.
KEGG pathway tmi00040
Class: Metabolism > Carbohydrate metabolism

[Modules complete in this genome]
  Glucuronate degradation, glucuronate => pyruvate + glyceraldehyde-3P (M00061)
